Nucleotide Metabolism in Balneola vulgaris DSM 17893
Subsystem of EMBL GEMs Balneola vulgaris DSM 17893, a genome-scale metabolic model of Balneola vulgaris DSM 17893. It holds 3 reactions and 3 genes.
The model file names no subsystems; reactions are grouped by the subsystem or pathway that their identifiers have in BiGG, VMH, KEGG or MetaCyc, so a group may be only a fragment of its pathway.

1. Adenylate kinase (Inorganic triphosphate) (ADK2), EC 2.7.4.3
   AMP + Inorganic triphosphate <=> ADP + Diphosphate  (cytosol)
   Genes: WP_018128059.1

2. CTP synthase  NH3 (CTPS1), EC 6.3.4.2
   ATP + Ammonium + UTP => ADP + CTP + 2 H+ + Phosphate  (cytosol)
   Genes: WP_018127008.1

3. 5-Methylcytosine aminohydrolase (MCSNAH), EC 3.5.4.1
   H+ + H2O + 5-Methylcytosine <=> Ammonium + Thymine  (cytosol)
   Genes: WP_018126396.1

Genes: WP_018128059.1, WP_018127008.1, WP_018126396.1